A KEGG organism pathway
Organism: Methylococcus geothermalis (Prokaryotes > Bacteria > other Gammaproteobacteria > Methylococcus)
The steps and any description are KEGG's general ones. This genome's genes are matched to them by orthology.

Genes:
  GNH96_12325: undecaprenyl/decaprenyl-phosphate alpha-N-acetylglucosaminyl 1-phosphate transferase [K02851; EC 2.7.8.33, 2.7.8.35]

Name of this pathway: O-Antigen repeat unit biosynthesis - Methylococcus geothermalis
KEGG pathway metu00542
Class: Metabolism > Glycan biosynthesis and metabolism

O-antigen is a repetitive glycan polymer synthesized as the most variable part in the lipopolysaccharide (LPS) biosynthesis (map00541). Structural diversity of O-antigen repeat units results from genetic diversity as summarized here for completely sequenced Escherichia coli genomes, many of which are for pathogenic strains.
